A KEGG organism pathway
Organism: Geomonas oryzisoli (Prokaryotes > Bacteria > Thermodesulfobacteriota > Geomonas)
Projected from a reference pathway through KEGG orthologs, so not all of it need apply to this organism.
Only part of this genome's gene assignments is listed here.

Genes
* KP004_07165: 3-deoxy-7-phosphoheptulonate synthase class II [K01626; EC 2.5.1.54]
* KP004_08715: 3-deoxy-7-phosphoheptulonate synthase [K01626; EC 2.5.1.54]
* trpE (KP004_08665): anthranilate synthase component I [K01657; EC 4.1.3.27]
* KP004_08685: aminodeoxychorismate/anthranilate synthase component II [K01658; EC 4.1.3.27]
* KP004_09615: long-chain fatty acid--CoA ligase [K01897; EC 6.2.1.3]
* KP004_10015: AMP-binding protein [K01897; EC 6.2.1.3]
* KP004_17435: amino acid ABC transporter substrate-binding protein [K01999]
* secA (KP004_12500): preprotein translocase subunit SecA [K03070; EC 7.4.2.8]
* secE (KP004_15660): preprotein translocase subunit SecE [K03073]
* secG (KP004_10655): preprotein translocase subunit SecG [K03075]
* secY (KP004_15495): preprotein translocase subunit SecY [K03076]
* ffh (KP004_16455): signal recognition particle protein [K03106; EC 3.6.5.4]
* ftsY (KP004_15440): fused signal recognition particle receptor [K03110]
* yajC (KP004_08575): preprotein translocase subunit YajC [K03210]
* yidC (KP004_19585): YidC/Oxa1 family membrane protein insertase [K03217]
* hfq (KP004_15335): host factor-I protein [K03666]
* ribD (KP004_05420): bifunctional diaminohydroxyphosphoribosylaminopyrimidine deaminase/5-amino-6-(5-phosphoribosylamino)uracil reductase RibD [K11752; EC 3.5.4.26, 1.1.1.193]
* KP004_05535: efflux transporter outer membrane subunit [K18139]
* adeC (KP004_10795): AdeC/AdeK/OprM family multidrug efflux complex outer membrane factor [K18139]

This pathway is Quorum sensing - Geomonas oryzisoli.
KEGG pathway ger02024
Class: Cellular Processes > Cellular community - prokaryotes

Quorum sensing (QS) is a regulatory system that allows bacteria to share information about cell density and adjust gene expression accordingly. All QS bacteria produce and release chemical signal molecules called autoinducers (AIs) that increase in concentration as a function of cell density. The most commonly studied AIs belong to one of the following three categories: acylated homoserine lactones, also referred to as AI-1, used by Gram-negative bacteria; peptide signals, used by Gram-positive bacteria; and AI-2, used by both Gram-negative and Gram-positive bacteria. QS can be divided into at least 4 steps: production of AIs by the bacterial cell; release of AIs, either actively or passively, into the surrounding environment; recognition of AIs by specific receptors; and leading to changes in gene regulation once they exceed a threshold concentration. The processes controlled by QS include virulence, competence, conjugation, antibiotic production, motility, sporulation, and biofilm formation.
